Adenosylcobalamin biosynthesis in Metallosphaera yellowstonensis MK1

Class: Cofactor biosynthesis. Proteins placed by automatic annotation (unreviewed entries).

Sub-pathway: cob(II)yrinate a,c-diamide from sirohydrochlorin (anaerobic route)
Step 1 of 10: sirohydrochlorin cobaltochelatase (EC 4.99.1.3). Genes: cbiX (MetMK1DRAFT_00023400, H2C6Z3)
  Co-sirohydrochlorin + 2 H(+) = sirohydrochlorin + Co(2+) [RHEA:15893]
Step 6 of 10: cobalt-precorrin-5B (C(1))-methyltransferase (EC 2.1.1.195). Genes: cbiD (MetMK1DRAFT_00020110, H2C635)
  Co-precorrin-5B + S-adenosyl-L-methionine = Co-precorrin-6A + S-adenosyl-L-homocysteine [RHEA:26285]
Step 8 of 10: cobalt-precorrin-6B (C(15))-methyltransferase [decarboxylating] (EC 2.1.1.196). Genes: cbiT (MetMK1DRAFT_00020100, H2C634)
  Co-precorrin-6B + S-adenosyl-L-methionine = Co-precorrin-7 + S-adenosyl-L-homocysteine + CO2 [RHEA:36067]
Step 10 of 10: cobyrinate a,c-diamide synthase (glutamine-hydrolyzing) (EC 6.3.5.11). Genes: cbiA (MetMK1DRAFT_00023190, H2C6X4)
  cob(II)yrinate + 2 L-glutamine + 2 ATP + 2 H2O = cob(II)yrinate a,c diamide + 2 L-glutamate + 2 ADP + 2 phosphate + 2 H(+) [RHEA:26289]

Sub-pathway: adenosylcobalamin from cob(II)yrinate a,c-diamide
Step 7 of 7: adenosylcobinamide-GDP ribazoletransferase (EC 2.7.8.26). Genes: cobS (MetMK1DRAFT_00020450, H2C669)
  alpha-ribazole 5'-phosphate + adenosylcob(III)inamide-GDP = adenosylcob(III)alamin 5'-phosphate + GMP + H(+) [RHEA:23560]
  alpha-ribazole + adenosylcob(III)inamide-GDP = adenosylcob(III)alamin + GMP + H(+) [RHEA:16049]

Not placed at a step:
Other members. Genes: MetMK1DRAFT_00020080 (H2C632), MetMK1DRAFT_00020090 (H2C633), MetMK1DRAFT_00020120 (H2C636), MetMK1DRAFT_00020130 (H2C637), MetMK1DRAFT_00020140 (H2C638), cobD (MetMK1DRAFT_00020440, H2C668), cobQ (MetMK1DRAFT_00020460, H2C670)
